phenylalanine degradation III

Organism: Oryza sativa japonica Nipponbare
Source: RiceCyc 3.0 (computationally predicted pathway/genome database)

Steps:
1. pyruvate + L-phenylalanine => phenylpyruvate + L-alanine (EC 2.6.1.58; 2.6.1.58-RXN)
   no enzyme is linked to this step in the database
2. L-phenylalanine + α-ketoglutarate => phenylpyruvate + L-glutamate (EC 2.6.1.57; PHEAMINOTRANS-RXN)
   enzyme: tyrosine transaminase, encoded by LOC_Os11g35040.1 (LOC_OS11G35040.1), LOC_Os06g23684.1 (LOC_OS06G23684.1), LOC_Os02g20360.1 (LOC_OS02G20360.1), LOC_Os02g19970.1 (LOC_OS02G19970.1), LOC_Os02g19924.1 (LOC_OS02G19924.1), LOC_Os01g65090.1 (LOC_OS01G65090.1)
3. phenylpyruvate => CO2 + phenylacetaldehyde (EC 4.1.1.43; PHENYLPYRUVATE-DECARBOXYLASE-RXN)
   no enzyme is linked to this step in the database
   follows step 1
4. phenylacetaldehyde + NADH => 2-phenylethanol + NAD+ (EC 1.1.1.1; RXN-7700)
   enzyme: alcohol dehydrogenase, encoded by LOC_Os10g31780.1 (LOC_OS10G31780.1), LOC_Os09g04730.1 (LOC_OS09G04730.1), LOC_Os07g07440.1 (LOC_OS07G07440.1), LOC_Os07g07450.1 (LOC_OS07G07450.1), LOC_Os07g37420.1 (LOC_OS07G37420.1), LOC_Os06g08600.1 (LOC_OS06G08600.1), LOC_Os03g16210.1 (LOC_OS03G16210.1), LOC_Os03g16220.1 (LOC_OS03G16220.1), LOC_Os03g16230.1 (LOC_OS03G16230.1), LOC_Os03g53690.1 (LOC_OS03G53690.1), LOC_Os03g59610.1 (LOC_OS03G59610.1), LOC_Os02g35170.1 (LOC_OS02G35170.1), LOC_Os11g16410.1 (LOC_OS11G16410.1)
   enzyme: protochlorophyllide reductase, encoded by LOC_Os10g40030.1 (LOC_OS10G40030.1), LOC_Os08g39960.1 (LOC_OS08G39960.1), LOC_Os04g52400.1 (LOC_OS04G52400.1)
   enzyme: oxidoreductase, encoded by LOC_Os09g17750.1 (LOC_OS09G17750.1), LOC_Os02g38440.1 (LOC_OS02G38440.1), LOC_Os12g27830.1 (LOC_OS12G27830.1)
   enzyme: alcohol dehydrogenase, zinc-dependent, encoded by LOC_Os09g28570.1 (LOC_OS09G28570.1)
   enzyme: 2-oxoglutarate decarboxylase, encoded by LOC_Os07g40250.1 (LOC_OS07G40250.1), LOC_Os07g46830.1 (LOC_OS07G46830.1), LOC_Os07g46840.1 (LOC_OS07G46840.1), LOC_Os07g46846.1 (LOC_OS07G46846.1), LOC_Os07g46852.1 (LOC_OS07G46852.1), LOC_Os07g46860.1 (LOC_OS07G46860.1), LOC_Os07g46870.1 (LOC_OS07G46870.1), LOC_Os07g46910.1 (LOC_OS07G46910.1), LOC_Os07g46920.1 (LOC_OS07G46920.1), LOC_Os07g46930.1 (LOC_OS07G46930.1), LOC_Os07g46940.1 (LOC_OS07G46940.1), LOC_Os07g46970.1 (LOC_OS07G46970.1), LOC_Os07g46980.1 (LOC_OS07G46980.1), LOC_Os12g16010.1 (LOC_OS12G16010.1), LOC_Os11g32030.1 (LOC_OS11G32030.1)
   enzyme: unnamed (annotated "ENTBACSYN-PWY"), encoded by LOC_Os07g46950.1 (LOC_OS07G46950.1), LOC_Os07g49120.1 (LOC_OS07G49120.1), LOC_Os04g10000.1 (LOC_OS04G10000.1), LOC_Os04g10010.1 (LOC_OS04G10010.1), LOC_Os04g33240.1 (LOC_OS04G33240.1), LOC_Os03g18740.1 (LOC_OS03G18740.1), LOC_Os11g25160.1 (LOC_OS11G25160.1), LOC_Os11g25700.1 (LOC_OS11G25700.1), LOC_Os11g43200.1 (LOC_OS11G43200.1), LOC_Os11g43360.1 (LOC_OS11G43360.1), LOC_Os01g70540.1 (LOC_OS01G70540.1)
   enzyme: 3-oxoacyl-[acyl-carrier protein] reductase, encoded by LOC_Os04g30760.1 (LOC_OS04G30760.1), LOC_Os02g30060.1 (LOC_OS02G30060.1)
   enzyme: steroleosin, putative, expressed, encoded by LOC_Os04g32080.1 (LOC_OS04G32080.1)
   enzyme: dTDP-glucose 4,6-dehydratase, encoded by LOC_Os04g38420.1 (LOC_OS04G38420.1)
   enzyme: 1-aminocyclopropane-1-carboxylate synthase, encoded by LOC_Os03g61740.1 (LOC_OS03G61740.1)
   enzyme: formaldehyde dehydrogenase (glutathione), encoded by LOC_Os02g57040.1 (LOC_OS02G57040.1)
   enzyme: unnamed (annotated "FASYN-INITIAL-PWY"), encoded by LOC_Os12g13930.1 (LOC_OS12G13930.1)
   enzyme: alcohol dehydrogenase 1, putative, expressed, encoded by LOC_Os11g10480.1 (LOC_OS11G10480.1)
   enzyme: alcohol dehydrogenase 2, putative, expressed, encoded by LOC_Os11g10510.1 (LOC_OS11G10510.1)

Genes (61): LOC_Os11g35040.1, LOC_Os06g23684.1, LOC_Os02g20360.1, LOC_Os02g19970.1, LOC_Os02g19924.1, LOC_Os01g65090.1, LOC_Os10g31780.1, LOC_Os10g40030.1, LOC_Os09g04730.1, LOC_Os09g17750.1, LOC_Os09g28570.1, LOC_Os08g39960.1, LOC_Os07g07440.1, LOC_Os07g07450.1, LOC_Os07g37420.1, LOC_Os07g40250.1, LOC_Os07g46830.1, LOC_Os07g46840.1, LOC_Os07g46846.1, LOC_Os07g46852.1, LOC_Os07g46860.1, LOC_Os07g46870.1, LOC_Os07g46910.1, LOC_Os07g46920.1, LOC_Os07g46930.1, LOC_Os07g46940.1, LOC_Os07g46950.1, LOC_Os07g46970.1, LOC_Os07g46980.1, LOC_Os07g49120.1, LOC_Os06g08600.1, LOC_Os04g10000.1, LOC_Os04g10010.1, LOC_Os04g30760.1, LOC_Os04g32080.1, LOC_Os04g33240.1, LOC_Os04g38420.1, LOC_Os04g52400.1, LOC_Os03g16210.1, LOC_Os03g16220.1, LOC_Os03g16230.1, LOC_Os03g18740.1, LOC_Os03g53690.1, LOC_Os03g59610.1, LOC_Os03g61740.1, LOC_Os02g30060.1, LOC_Os02g35170.1, LOC_Os02g38440.1, LOC_Os02g57040.1, LOC_Os12g13930.1, LOC_Os12g16010.1, LOC_Os12g27830.1, LOC_Os11g10480.1, LOC_Os11g10510.1, LOC_Os11g16410.1, LOC_Os11g25160.1, LOC_Os11g25700.1, LOC_Os11g32030.1, LOC_Os11g43200.1, LOC_Os11g43360.1, LOC_Os01g70540.1

Identifier: PWY-5079
Synonyms: Ehrlich pathway
Pathway class: Phenylalanine Degradation
Expected taxonomic range: Fungi
Evidence: computational
